AMP biosynthesis via de novo pathway in Rhodococcus triatomae

Class: Purine metabolism. Proteins placed by automatic annotation (unreviewed entries).

Sub-pathway: AMP from IMP
Step 1 of 2: adenylosuccinate synthase (EC 6.3.4.4). Genes: purA (SAMN05444695_11320, A0A1G8PGS0)
  IMP + L-aspartate + GTP = N(6)-(1,2-dicarboxyethyl)-AMP + GDP + phosphate + 2 H(+) [RHEA:15753]
Step 2 of 2: adenylosuccinate lyase (EC 4.3.2.2). Genes: SAMN05444695_101690 (A0A1G8B7I4)
  N(6)-(1,2-dicarboxyethyl)-AMP = fumarate + AMP [RHEA:16853]
  (2S)-2-[5-amino-1-(5-phospho-beta-D-ribosyl)imidazole-4-carboxamido]succinate = 5-amino-1-(5-phospho-beta-D-ribosyl)imidazole-4-carboxamide + fumarate [RHEA:23920]
